L-lysine biosynthesis via DAP pathway in Allorhizobium borbori

Class: Amino-acid biosynthesis. Proteins placed by automatic annotation (unreviewed entries).

Sub-pathway: (S)-tetrahydrodipicolinate from L-aspartate
Step 1 of 4: aspartate kinase (EC 2.7.2.4). Genes: GGQ66_004238 (A0A7W6P472)
  L-aspartate + ATP = 4-phospho-L-aspartate + ADP [RHEA:23776]
Step 2 of 4: aspartate-semialdehyde dehydrogenase (EC 1.2.1.11). Genes: asd (GGQ66_002699, A0A7W6K2R2)
  L-aspartate 4-semialdehyde + phosphate + NADP(+) = 4-phospho-L-aspartate + NADPH + H(+) [RHEA:24284]
Step 3 of 4: 4-hydroxy-tetrahydrodipicolinate synthase (EC 4.3.3.7). Genes: dapA (GGQ66_001158, A0A7W6JZW6), dapA (GGQ66_001901, A0A7W6P202)
  L-aspartate 4-semialdehyde + pyruvate = (2S,4S)-4-hydroxy-2,3,4,5-tetrahydrodipicolinate + H2O + H(+) [RHEA:34171]
Step 4 of 4: 4-hydroxy-tetrahydrodipicolinate reductase (EC 1.17.1.8). Genes: dapB (GGQ66_000291, A0A7W6JY93)
  (S)-2,3,4,5-tetrahydrodipicolinate + NADP(+) + H2O = (2S,4S)-4-hydroxy-2,3,4,5-tetrahydrodipicolinate + NADPH + H(+) [RHEA:35331]
  (S)-2,3,4,5-tetrahydrodipicolinate + NAD(+) + H2O = (2S,4S)-4-hydroxy-2,3,4,5-tetrahydrodipicolinate + NADH + H(+) [RHEA:35323]

Sub-pathway: LL-2,6-diaminopimelate from (S)-tetrahydrodipicolinate (succinylase route)
Step 1 of 3: 2,3,4,5-tetrahydropyridine-2,6-dicarboxylate N-succinyltransferase (EC 2.3.1.117). Genes: dapD (GGQ66_000098, A0A7W6K009)
  (S)-2,3,4,5-tetrahydrodipicolinate + succinyl-CoA + H2O = (S)-2-succinylamino-6-oxoheptanedioate + CoA [RHEA:17325]
Step 3 of 3: succinyl-diaminopimelate desuccinylase (EC 3.5.1.18). Genes: dapE (GGQ66_000099, A0A7W6JXV9)
  N-succinyl-(2S,6S)-2,6-diaminopimelate + H2O = (2S,6S)-2,6-diaminopimelate + succinate [RHEA:22608]

Sub-pathway: DL-2,6-diaminopimelate from LL-2,6-diaminopimelate
Step 1 of 1: diaminopimelate epimerase (EC 5.1.1.7). Genes: dapF (GGQ66_002557, A0A7W6P2M9)
  (2S,6S)-2,6-diaminopimelate = meso-2,6-diaminopimelate [RHEA:15393]

Sub-pathway: L-lysine from DL-2,6-diaminopimelate
Step 1 of 1: diaminopimelate decarboxylase (EC 4.1.1.20). Genes: lysA (GGQ66_002422, A0A7W6P2I7)
  meso-2,6-diaminopimelate + H(+) = L-lysine + CO2 [RHEA:15101]
